A KEGG organism pathway
Organism: Geoglobus ahangari (Prokaryotes > Archaea > Methanobacteriota > Geoglobus)
Derived from the reference map by orthology, which does not show that the pathway is active here.

[Reaction sequence 1 (genes listed for only part of it)]
Step 1: Chorismate => 3-[(1-Carboxyvinyl)oxy]benzoate. Chorismate <=> 3-[(1-Carboxyvinyl)oxy]benzoate + H2O (R10666, EC 4.2.1.151). Catalysed by chorismate dehydratase: GAH_00872.
Step 2: 3-[(1-Carboxyvinyl)oxy]benzoate => 6-Amino-6-deoxyfutalosine. S-Adenosyl-L-methionine + 3-[(1-Carboxyvinyl)oxy]benzoate + H2O <=> 6-Amino-6-deoxyfutalosine + L-Methionine + HCO3- (R10667, EC 2.5.1.120). Catalysed by aminodeoxyfutalosine synthase: GAH_00871.
Step 3: 6-Amino-6-deoxyfutalosine => Dehypoxanthine futalosine. Reaction R10668. No gene is listed for this step.
Step 4: Dehypoxanthine futalosine => Cyclic dehypoxanthine futalosine. Dehypoxanthine futalosine + S-Adenosyl-L-methionine <=> Cyclic dehypoxanthine futalosine + 5'-Deoxyadenosine + L-Methionine (R08588, EC 1.21.98.1). Catalysed by cyclic dehypoxanthinyl futalosine synthase: GAH_00873.
Step 5: Cyclic dehypoxanthine futalosine => 1,4-Dihydroxy-6-naphthoate. Cyclic dehypoxanthine futalosine <=> 1,4-Dihydroxy-6-naphthoate + Glycerone (R08589, EC 4.1.99.29). Catalysed by 5,8-dihydroxy-2-naphthoate synthase: GAH_02003.

[Further reactions]
  4-Hydroxybenzoate + all-trans-Polyprenyl diphosphate => 4-Hydroxy-3-polyprenylbenzoate. all-trans-Polyprenyl diphosphate + 4-Hydroxybenzoate <=> 4-Hydroxy-3-polyprenylbenzoate + Diphosphate (R05000, EC 2.5.1.39). Catalysed by 4-hydroxybenzoate polyprenyltransferase: GAH_00304.
  4-Hydroxy-3-polyprenylbenzoate => 2-Polyprenylphenol. 2-Polyprenylphenol + CO2 <=> 4-Hydroxy-3-polyprenylbenzoate (R04985, EC 4.1.1.98). Catalysed by 4-hydroxy-3-polyprenylbenzoate decarboxylase: GAH_01625; flavin prenyltransferase: GAH_01570.

The pathway described above: Ubiquinone and other terpenoid-quinone biosynthesis - Geoglobus ahangari
KEGG pathway gah00130
Class: Metabolism > Metabolism of cofactors and vitamins
